5-phospho-alpha-D-ribose 1-diphosphate biosynthesis in Aminobacterium colombiense DSM 12261

Class: Metabolic intermediate biosynthesis. Proteins placed by automatic annotation (unreviewed entries).

Sub-pathway: 5-phospho-alpha-D-ribose 1-diphosphate from D-ribose 5-phosphate (route I)
Step 1 of 1: ribose-phosphate diphosphokinase (EC 2.7.6.1). Genes: prs (Amico_0746, D5EE97)
  D-ribose 5-phosphate + ATP = 5-phospho-alpha-D-ribose 1-diphosphate + AMP + H(+) [RHEA:15609]
